Xam_BiGG_full_media (davidoctaviobotero/Xpm_metabolic_model): genome-scale metabolic model of Xanthomonas phaseoli pv. manihotis str. CIO151
File Xam_BiGG_full_media.json in the GitHub repository davidoctaviobotero/Xpm_metabolic_model.

The model has 1556 reactions, 1527 metabolites and 889 genes. Metabolites by compartment: cytosol 1431, extracellular space 94, periplasm 2.
The model file names no subsystems; reactions are grouped by the subsystem or pathway that their identifiers have in BiGG, VMH, KEGG or MetaCyc, so a group may be only a fragment of its pathway.

Subsystems (reactions, genes):
- Reactions with no subsystem: 699, 428
- Cofactor and Prosthetic Group Biosynthesis: 80, 85
- Glycerophospholipid metabolism: 63, 17
- Transport: 51, 42
- Nucleotide Salvage Pathway: 49, 32
- Alternate Carbon Metabolism: 42, 61
- Cell Envelope Biosynthesis: 39, 40
- Transport, extracellular: 25, 14
- Arginine and proline metabolism: 23, 33
- Lipopolysaccharide Biosynthesis / Recycling: 22, 9
- Glycolysis / Gluconeogenesis: 21, 23
- Oxidative Phosphorylation: 21, 28
- Purine and Pyrimidine Biosynthesis: 18, 22
- Membrane Lipid Metabolism: 16, 11
- Histidine metabolism: 16, 23
- Pentose phosphate pathway: 15, 14
- Tyrosine, Tryptophan, and Phenylalanine Metabolism: 14, 22
- Fatty acid biosynthesis: 13, 18
- Valine, leucine, and isoleucine metabolism: 12, 14
- Purine metabolism: 12, 16
- Transport, Inner Membrane: 10, 12
- Folate Metabolism: 10, 8
- Threonine and Lysine Metabolism: 10, 11
- Citric Acid Cycle: 9, 14
- Cysteine Metabolism: 9, 18
- Valine, leucine and isoleucine degradation: 9, 12
- Tryptophan metabolism: 8, 6
- Glycine, serine and threonine metabolism: 7, 10
- Fatty Acid Metabolism: 6, 7
- Valine, leucine and isoleucine biosynthesis: 6, 5
- One carbon pool by folate: 6, 6
- Methionine Metabolism: 5, 7
- Tyrosine metabolism: 5, 8
- Aromatic Compounds Degradation, B Ketoadipate pathway: 5, 11
- Fatty acid oxidation: 5, 4
- Fatty Acid Degradation: 5, 4
- Glycine and Serine Metabolism: 5, 6
- Phenylalanine, tyrosine and tryptophan biosynthesis: 5, 8
- Biosynthesis of steroids: 5, 6
- Peptidoglycan Metabolism: 5, 4
- Pyruvate metabolism: 4, 9
- Alanine and Aspartate Metabolism: 4, 8
- Nicotinate and nicotinamide metabolism: 4, 4
- Nitrogen metabolism: 4, 7
- Porphyrin and chlorophyll metabolism: 4, 5
- Pyrimidine metabolism: 4, 10
- Transport, Mitochondrial: 4, 2
- Inositol phosphate metabolism: 4, 5
- Pantothenate and CoA biosynthesis: 3, 6
- Nucleotide Metabolism: 3, 4
- Polyamine metabolism: 3, 3
- Lysine metabolism: 3, 2
- Butanoate metabolism: 3, 7
- Inorganic Ion Transport and Metabolism: 3, 1
- Glyoxylate and dicarboxylate metabolism: 3, 7
- Terpenoid backbone biosynthesis: 3, 5
- Central Metabolism: 3, 3
- Glyoxylate Metabolism: 3, 2
- Anaplerotic Reactions: 3, 3
- Pentose and glucuronate interconversions: 3, 2
- Propanoate metabolism: 2, 3
- Drug metabolism - other enzymes: 2, 5
- Sulfur metabolism: 2, 5
- Fructose and mannose metabolism: 2, 2
- Other Amino Acid Metabolism: 2, 8
- Urea cycle/amino group metabolism: 2, 2
- Riboflavin metabolism: 2, 1
- Biotin metabolism: 2, 3
- Valine, leucine and isoleucine degradation;Valine, leucine and isoleucine biosynthesis: 2, 1
- ROS Detoxification: 2, 8
- Transport, Outer Membrane Porin: 2, 2
- Fatty acid activation: 2, 2
- Glycerolipid metabolism: 2, 5
- NAD Metabolism: 2, 1
- Glycolysis / Gluconeogenesis;Alanine and aspartate metabolism: 2, 3
- Phenylalanine metabolism: 2, 2
- Nucleotides: 2, 3
- Folate biosynthesis: 1, 1
- Urea cycle and metabolism of amino groups: 1, 4
- PHB byosynthesis: 1, 2
- Lipids: 1, 1
- Pyruvate Met: 1, 1
- Cofactor biosynthesis: Riboflavin biosynthesis: 1, 1
- IMP Biosynthesis: 1, 2
- TCA cycle: 1, 2
- Methionine metabolism;Urea cycle and metabolism of amino groups: 1, 1
- beta-Alanine metabolism: 1, 2
- Cofactor and Prosthetic Group Biosynthesis, Pantothenate and CoA Biosynthesis: 1, 1
- ARG transport: 1, 2
- Alanine and aspartate metabolism;Glycine, serine and threonine metabolism: 1, 2
- Biomass and maintenance functions: 1, 0
- Alternate Carbon and Nitrogen source, Amines and Polyamines Metabolism: 1, 1
- C5-Branched dibasic acid metabolism: 1, 1
- Energy Metabolism: 1, 2
- Lysine biosynthesis: 1, 2
- Secondary transporters: 1, 1
- Pyrimidine catabolism: 1, 4
- Phylloquinone biosynthesis: 1, 1
- Methane metabolism: 1, 2
- Cholesterol metabolism: 1, 2
- N-Glycan biosynthesis: 1, 1
- Proline Metabolism: 1, 0
- Glutamate metabolism;Nitrogen metabolism: 1, 1
- Glutamate metabolism: 1, 1
- Carbon fixation: 1, 1
- Glutamate metabolism;Glutathione metabolism: 1, 1
- Glutamate metabolism;Nitrogen metabolism;Arginine and proline metabolism: 1, 1
- Peptidoglycan biosynthesis: 1, 1
- Teichoic acid biosynthesis: 1, 2
- Glycine, serine and threonine metabolism;Lysine biosynthesis: 1, 2
- Glycine, serine, alanine, and threonine metabolism: 1, 2
- Citrate cycle (TCA cycle): 1, 1
- Starch and sucrose metabolism: 1, 5
- Methionine and cysteine metabolism: 1, 1
- Carbon fixation;Pyruvate metabolism: 1, 1
- Inositol Metabolism: 1, 1
- Transport, chloroplast: 1, 1
- Oxidoreduction of electron transfer metabolites: 1, 14
- Carotenoid biosynthesis: 1, 1
- Cofactor biosynthesis: Vitamin B12: 1, 1
- Gluconeogenesis: 1, 2
- Homogentisate Pathway: 1, 1
- CoA Biosynthesis: 1, 1
- Purine metabolism (De novo): 1, 1
- Quinone Biosynthesis: 1, 2
- Redox Metabolism: 1, 4
- Amino acid metabolism: Proline and Arginine metabolism: 1, 2
- Amino acids and related molecules: 1, 1
- Amino Acid Metabolism: 1, 1
- VITAMIN A METABOLISM: 1, 5
- Amino sugar and nucleotide sugar metabolism: 1, 1
- Ubiquinone and other terpenoid-quinone biosynthesis: 1, 1
- Lipopolysaccharide biosynthesis: 1, 1
- superpathway of chorismate metabolism: 1, 0
- Glycosphingolipid biosynthesis - ganglio series: 1, 5
- Sterol Metabolism: 1, 1
- PEP-dependent transporter: 1, 2
- Selenoamino acid metabolism: 1, 2
- Cysteine and methionine metabolism: 1, 1
- Alanine, aspartate and glutamate metabolism: 1, 1
- TCA cycle;CO2 fixation: 1, 2
- Galactose metabolism: 1, 2
- Cofactor and Prosthetic Group Metabolism: 1, 2
- UREA CYCLE: 1, 1
- Ubiquinone Biosynthesis: 1, 1

Biomass reaction Biomass: 0.0761465 L-Cysteine + 0.0908319 UTP C9H11N2O15P3 + 0.00309647 Pyridoxal 5'-phosphate + 0.127801 L-Methionine + 0.010648 MNXM6440 + 0.00309647 Fe2+ + 0.219088 L-Glutamate + 0.120677 L-Tyrosine + 35.5403 H2O + 0.50987 Glycine + 0.246697 L-Arginine + 0.0841036 CTP C9H12N3O14P3 + 0.00309647 Menaquinone 8 + 0.00309647 Zinc + 0.00309647 Magnesium + 0.0472019 L-Tryptophan + 0.00309647 Riboflavin C17H20N4O6 + 0.0250106 MNXM7630 + 0.010648 MNXM5129 + 0.010648 Phosphatidylglycerol (dioctadecanoyl, n-C18:0) + 40.1102 ATP C10H12N5O13P3 + 0.00309647 Siroheme C42H36FeN4O16 + 0.0160207 DATP C10H12N5O12P3 + RNA c + 0.184355 L-Proline + 0.179456 L-Serine + 0.010648 MNXM5124 + 0.200831 L-Asparagine + 0.00309647 Sulfate + protein + 0.0160207 DGTP C10H12N5O13P3 + 0.00309647 5,6,7,8-Tetrahydrofolate + 0.00309647 Nicotinamide adenine dinucleotide + 0.00309647 Manganese + 0.00309647 Coenzyme A + 0.211073 L-Threonine + 0.352233 L-Valine + 0.00309647 Ubiquinone-8 + 0.375389 L-Leucine + 0.285438 L-Lysine + 0.154519 L-Phenylalanine + 0.00309647 Adenosylcobalamin + 0.0250106 Di trans poly cis Undecaprenyl diphosphate C55H89O7P2 + 0.427934 L-Alanine + 0.00309647 Spermidine + 0.241799 L-Isoleucine + 0.010648 MNXM7294 + 0.00309647 Nicotinamide adenine dinucleotide phosphate + 0.00309647 Iron (Fe3+) + 0.00309647 5-Methyltetrahydrofolate + 0.00309647 Calcium + 0.00309647 Chloride + DNA + 0.00309647 S-Adenosyl-L-methionine + 0.00309647 Co2+ + 0.0160207 DTTP C10H13N2O14P3 + 0.010648 MNXM7305 + 0.219088 L-Glutamine + 0.00309647 Copper + 0.010648 Phosphatidylethanolamine (dioctadecanoyl, n-C18:0) + 0.010648 MNXM6297 + 0.00309647 2-Demethylmenaquinone 8 + 0.00309647 Thiamine diphosphate + 0.200831 L-Aspartate + 0.010648 MNXM6175 + 0.00309647 MNXM57 + 0.00309647 ACP + 0.00309647 Protoheme C34H30FeN4O4 + 0.0160207 DCTP C9H12N3O13P3 + 0.0792636 L-Histidine + 0.135407 GTP C10H12N5O14P3 + 0.0250106 Core oligosaccharide lipid A + 0.00309647 Putrescine + 0.00309647 Potassium + 0.00309647 10-Formyltetrahydrofolate + 0.00309647 Flavin adenine dinucleotide oxidized => BIOMASS + 0.0250106 MNXM5258 + 40.0562 H+ + 0.484601 Diphosphate + 0.00309647 Apoprotein + 40 ADP C10H12N5O10P2 + 0.00309647 5,6-Dimethylbenzimidazole + 0.00309647 Cobinamide + 39.9969 Phosphate